EMBL GEMs Terribacillus aidingensis MP602: Galactose metabolism
Organism: Terribacillus aidingensis MP602
6 reactions and 3 genes.
The model file names no subsystems; reactions are grouped by the subsystem or pathway that their identifiers have in BiGG, VMH, KEGG or MetaCyc, so a group may be only a fragment of its pathway.

1. 6-phospho-beta-galactosidase
   H2O + Lactose-6-phosphate => D-Glucose + D-Galactose 6-phosphate  (cytosol)
   Genes: WP_038562753.1

2. Galactose-6-phosphate isomerase
   D-Galactose 6-phosphate <=> D-Tagatose 6-phosphate  (cytosol)

3. Galactose 1 phosphate uridylyltransferase, EC 2.7.7.64
   Alpha-D-Galactose 1-phosphate + H+ + UTP <=> Diphosphate + UDPgalactose  (cytosol)
   Genes: WP_038563393.1

4. Raffinose galactohydrolase, EC 3.2.1.22
   H2O + Raffinose => D-Galactose + Sucrose  (cytosol)
   Genes: WP_038563348.1

5. Beta-glucuronidase (tryptophanyl)
   H2O + Tryptophanyl-beta-D-glucuronide => D-Glucuronate + H+ + L-Tryptophan  (cytosol)

6. Glucuronosyltransferase (tryptophanyl)
   L-Tryptophan + UDP-D-glucuronate <=> UDP + Tryptophanyl-beta-D-glucuronide  (cytosol)